A KEGG organism pathway
Organism: Chondromyces crocatus (Prokaryotes > Bacteria > Myxococcota > Chondromyces)
Genes are placed on KEGG's reference pathway by orthology. The organism may not use every step.

## Reaction sequence 1
Step 1: D-Fructose 6-phosphate <=> D-Mannose 6-phosphate. D-Mannose 6-phosphate <=> D-Fructose 6-phosphate (R00772, EC 5.3.1.8). Catalysed by mannose-6-phosphate isomerase: CMC5_040950.
Step 2: D-Mannose 6-phosphate <=> D-Mannose 1-phosphate (R01818, EC 5.4.2.8). Catalysed by phosphomannomutase: pgm (CMC5_030760); phosphomannomutase / phosphoglucomutase: cpsG (CMC5_008980).
Step 3: D-Mannose 1-phosphate => GDP-mannose. GTP + D-Mannose 1-phosphate <=> Diphosphate + GDP-mannose (R00885, EC 2.7.7.13). Catalysed by mannose-1-phosphate guanylyltransferase: CMC5_049650; mannose-1-phosphate guanylyltransferase: CMC5_011570.

## Further reactions
D-Fructose => D-Fructose 6-phosphate. ATP + D-Fructose <=> ADP + D-Fructose 6-phosphate (R00760, EC 2.7.1.4). Catalysed by fructokinase: CMC5_019530.
D-Fructose 6-phosphate => D-Fructose 1,6-bisphosphate. ATP + D-Fructose 6-phosphate <=> ADP + D-Fructose 1,6-bisphosphate (R00756, EC 2.7.1.11). Catalysed by ATP-dependent phosphofructokinase / diphosphate-dependent phosphofructokinase: pfkA (CMC5_016140), pfkA (CMC5_073720).
D-Fructose 1,6-bisphosphate => D-Fructose 6-phosphate. D-Fructose 1,6-bisphosphate + H2O <=> D-Fructose 6-phosphate + Orthophosphate (R00762, EC 3.1.3.11). Catalysed by fructose-1,6-bisphosphatase I: glpX (CMC5_060880).
D-Fructose 6-phosphate <=> D-Fructose 1,6-bisphosphate. Diphosphate + D-Fructose 6-phosphate <=> Orthophosphate + D-Fructose 1,6-bisphosphate (R00764, EC 2.7.1.90). Catalysed by ATP-dependent phosphofructokinase / diphosphate-dependent phosphofructokinase: pfkA.
D-Fructose 1,6-bisphosphate <=> D-Glyceraldehyde 3-phosphate. D-Fructose 1,6-bisphosphate <=> Glycerone phosphate + D-Glyceraldehyde 3-phosphate (R01068, EC 4.1.2.13). Catalysed by fructose-bisphosphate aldolase, class I: kbaY (CMC5_017690), kbaY (CMC5_060830).
D-Glyceraldehyde 3-phosphate <=> Glycerone phosphate (R01015, EC 5.3.1.1). Catalysed by triosephosphate isomerase (TIM): tpiA (CMC5_016460).
beta-D-Fructose 2,6-bisphosphate => D-Fructose 6-phosphate. beta-D-Fructose 2,6-bisphosphate + H2O <=> D-Fructose 6-phosphate + Orthophosphate (R00763, EC 3.1.3.46). Catalysed by 6-phosphofructo-2-kinase / fructose-2,6-biphosphatase 3: CMC5_013480.
D-Fructose 1-phosphate <=> Glycerone phosphate + D-Glyceraldehyde (R02568, EC 4.1.2.13). Catalysed by fructose-bisphosphate aldolase, class I: kbaY.
beta-D-Fructose 2,6-bisphosphate => beta-D-Fructose 6-phosphate. beta-D-Fructose 2,6-bisphosphate + H2O <=> beta-D-Fructose 6-phosphate + Orthophosphate (R02731, EC 3.1.3.46). Catalysed by 6-phosphofructo-2-kinase / fructose-2,6-biphosphatase 3: CMC5_013480.
D-Mannitol 1-phosphate <=> Mannitol. D-Mannitol 1-phosphate + H2O <=> Mannitol + Orthophosphate (R02167, EC 3.1.3.22). Catalysed by mannitol-1-/sugar-/sorbitol-6-phosphatase: CMC5_041650.

## Compounds on the reference map, across all species
D-Fructose 6-phosphate; D-Fructose; GDP-mannose; Glycerone phosphate; D-Glyceraldehyde 3-phosphate; D-Mannose; (S)-Lactate; L-Sorbose; alpha-D-Glucose; D-Mannose 6-phosphate; GDP-L-fucose; D-Fructose 1,6-bisphosphate; Mannitol; (S)-Lactaldehyde; Mannan; L-Rhamnose; D-Glyceraldehyde; D-Mannose 1-phosphate; D-Mannitol 1-phosphate; beta-D-Fructose 2,6-bisphosphate; D-Sorbitol; L-Rhamnulose; GDP-D-mannuronate; L-Fucose; D-Fructose 1-phosphate; Sorbitol 6-phosphate; L-Fuculose 1-phosphate; L-Rhamnulose 1-phosphate; GDP-4-dehydro-6-deoxy-D-mannose; Fructan; D-Allose; L-Fuconate; L-Fuculose; (Alginate)n; L-Rhamnonate; L-Rhamnofuranose; 1,4-beta-D-Mannan; Sorbose 1-phosphate; D-Allose 6-phosphate; GDP-6-deoxy-D-talose; L-Fucose 1-phosphate; L-Rhamnono-1,4-lactone; GDP-6-deoxy-D-mannose; beta-D-Fructose 2-phosphate; 2-Dehydro-3-deoxy-L-fuconate; 2-Dehydro-3-deoxy-L-rhamnonate; (beta-D-Mannuronate)n; Oligouronide with 4-deoxy-alpha-L-erythro-hex-4-enopyranuronosyl group; ADP-mannose; 2-(alpha-D-Mannosyl)-3-phosphoglycerate; 2-O-(alpha-D-Mannosyl)-D-glycerate; L-Fucono-1,5-lactone; D-Allulose 6-phosphate; 2,4-Diketo-3-deoxy-L-fuconate; beta-L-Fucopyranose

The pathway described above: Fructose and mannose metabolism - Chondromyces crocatus
KEGG pathway ccro00051
Class: Metabolism > Carbohydrate metabolism

## Modules complete in this genome
GDP-Man biosynthesis, Fru-6P => GDP-Man (M01000)

## Related pathways
Glycolysis / Gluconeogenesis; Galactose metabolism; Ascorbate and aldarate metabolism; Amino sugar and nucleotide sugar metabolism; Pyruvate metabolism
